Fatty Acid Degradation in Fimbriiglobus ruber SP5
Subsystem of EMBL GEMs Fimbriiglobus ruber SP5, a genome-scale metabolic model of Fimbriiglobus ruber SP5. It holds 3 reactions and 4 genes.
The model file names no subsystems; reactions are grouped by the subsystem or pathway that their identifiers have in BiGG, VMH, KEGG or MetaCyc, so a group may be only a fragment of its pathway.

- Crotonoyl-CoA + H+ + Nicotinamide adenine dinucleotide - reduced → Butanoyl-CoA + Nicotinamide adenine dinucleotide in the cytosol. Acyl-CoA dehydrogenase (butanoyl-CoA) (EC 1.3.99.2), encoded by WP_088251950.1 or WP_088258265.1.
- H+ + Trans-Hex-2-enoyl-CoA + Nicotinamide adenine dinucleotide - reduced → Hexanoyl-CoA (n-C6:0CoA) + Nicotinamide adenine dinucleotide in the cytosol. Acyl-CoA dehydrogenase (hexanoyl-CoA) (EC 1.3.1.44), encoded by WP_088251950.1 or WP_088258265.1.
- ATP + Coenzyme A + Tetradecanoate (n-C14:0) → AMP + Diphosphate + Tetradecanoyl-CoA (n-C14:0CoA) in the cytosol. Fatty acid  CoA ligase  tetradecanoate, encoded by WP_088252425.1 or WP_088255471.1.